# Taurine and hypotaurine metabolism - Agrococcus sp. SGAir0287
KEGG pathway agg00430
Organism: Agrococcus sp. SGAir0287 (Prokaryotes > Bacteria > Actinomycetota > Agrococcus)
Genes are placed on KEGG's reference pathway by orthology. The organism may not use every step.
Class: Metabolism > Metabolism of other amino acids

Phosphate acetyltransferase-acetate kinase pathway, acetyl-CoA => acetate (module M00579, complete in this genome)
1) Acetyl-CoA <=> Acetyl phosphate. Acetyl-CoA + Orthophosphate <=> CoA + Acetyl phosphate (R00230, EC 2.3.1.8). Catalysed by phosphate acetyltransferase: C1N71_03055.
2) Acetyl phosphate <=> Acetate. ATP + Acetate <=> ADP + Acetyl phosphate (R00315, EC 2.7.2.1). Catalysed by acetate kinase: C1N71_03060.

Further reactions
  2-Oxoglutarate + Taurine => L-Glutamate + Sulfoacetaldehyde. Taurine + 2-Oxoglutarate <=> Sulfoacetaldehyde + L-Glutamate (R01684, EC 2.6.1.55). Catalysed by taurine---2-oxoglutarate transaminase: C1N71_10185.
  Taurine => 5-L-Glutamyl-taurine. (5-L-Glutamyl)-peptide + Taurine <=> Peptide + 5-L-Glutamyl-taurine (R01687, EC 2.3.2.2). Catalysed by gamma-glutamyltranspeptidase / glutathione hydrolase: C1N71_09785.
  L-Alanine <=> Pyruvate. L-Alanine + NAD+ + H2O <=> Pyruvate + Ammonia + NADH + H+ (R00396, EC 1.4.1.1). Catalysed by alanine dehydrogenase: ald (C1N71_02360).

Modules complete in this genome
  Phosphate acetyltransferase-acetate kinase pathway, acetyl-CoA => acetate (M00579)
